One subsystem of EMBL GEMs Kineococcus radiotolerans SRS30216 ATCC BAA 149, a genome-scale metabolic model of Kineococcus radiotolerans SRS30216 ATCC BAA 149: 4 reactions and 3 genes.
The model file names no subsystems; reactions are grouped by the subsystem or pathway that their identifiers have in BiGG, VMH, KEGG or MetaCyc, so a group may be only a fragment of its pathway.

1. DCMP deaminase, EC 3.5.4.12
   DCMP + H+ + H2O <=> DUMP + Ammonium  (cytosol)
   Genes: WP_012085303.1

2. DCTP deaminase, EC 3.5.4.13
   CTP + H+ + H2O => Ammonium + UTP  (cytosol)
   Genes: WP_012085998.1

3. ITP:cytidine 5'-phosphotransferase, EC 2.7.1.48
   Cytidine + ITP => CMP + H+ + IDP  (cytosol)
   Genes: WP_012084672.1

4. Uridine kinase (ITP:Uridine), EC 2.7.1.48
   ITP + Uridine => H+ + IDP + UMP  (cytosol)
   Genes: WP_012084672.1

Genes: WP_012085303.1, WP_012085998.1, WP_012084672.1

Subsystem: Pyrimidine metabolism